Organism: Rufibacter latericius. Proteins placed by automatic annotation (unreviewed entries).

Sub-pathway: 7,8-dihydroneopterin triphosphate from GTP
Step 1 of 1: GTP cyclohydrolase I (EC 3.5.4.16). Genes: folE (EFB08_14300, A0A3M9MKB8)
  GTP + H2O = 7,8-dihydroneopterin 3'-triphosphate + formate + H(+) [RHEA:17473]

Pathway: 7,8-dihydroneopterin triphosphate biosynthesis (cofactor biosynthesis) in Rufibacter latericius.
